Transport, extracellular in Intestinimonas butyriciproducens SRB 521 5 I (part 1 of 2)
Subsystem of AGORA2 Intestinimonas butyriciproducens SRB 521 5 I, a genome-scale metabolic model of Intestinimonas butyriciproducens SRB 521 5 I, version 2.01. It holds 104 reactions and 103 genes.
Reactions are grouped by the subsystem they have in other AGORA2 strains.

1. meso-2,6-Diaminoheptanedioate transport via proton symport, reversible (26DAPt2r)
   meso-2,6-Diaminoheptanedioate [extracellular] + H+ [extracellular] <-> meso-2,6-Diaminoheptanedioate [cytoplasm] + H+ [cytoplasm]

2. Acetoacetate Transport via Proton Symport (ACACt2)
   Acetoacetate [extracellular] + H+ [extracellular] <-> Acetoacetate [cytoplasm] + H+ [cytoplasm]
   Genes: Intestinimonas_butyriciproducens_SRB_521_5_I__.RAST.CDS.1652 or Intestinimonas_butyriciproducens_SRB_521_5_I__.RAST.CDS.3066 or Intestinimonas_butyriciproducens_SRB_521_5_I__.RAST.CDS.3193 or Intestinimonas_butyriciproducens_SRB_521_5_I__.RAST.CDS.2967

3. Acetaldehyde Reversible Transport (ACALDt)
   Acetaldehyde [extracellular] <-> Acetaldehyde [cytoplasm]

4. acetate transporter (ACtr)
   Acetate [extracellular] <-> Acetate [cytoplasm]

5. Adenosylcobalamin transport via ABC system (ADOCBLabc)
   Adenosylcobalamin [extracellular] + ATP [cytoplasm] + H2O [cytoplasm] -> Adenosylcobalamin [cytoplasm] + ADP [cytoplasm] + H+ [cytoplasm] + phosphate [cytoplasm]
   Genes: Intestinimonas_butyriciproducens_SRB_521_5_I__.RAST.CDS.2043 and Intestinimonas_butyriciproducens_SRB_521_5_I__.RAST.CDS.2044 and Intestinimonas_butyriciproducens_SRB_521_5_I__.RAST.CDS.2042

6. L-alanyl-L-aspartate transport via ABC system (ALAASPabc)
   L-alanyl-L-aspartate [extracellular] + ATP [cytoplasm] + H2O [cytoplasm] -> ADP [cytoplasm] + L-alanyl-L-aspartate [cytoplasm] + H+ [cytoplasm] + phosphate [cytoplasm]
   Genes: Intestinimonas_butyriciproducens_SRB_521_5_I__.RAST.CDS.1404 or Intestinimonas_butyriciproducens_SRB_521_5_I__.RAST.CDS.171 or Intestinimonas_butyriciproducens_SRB_521_5_I__.RAST.CDS.341 or Intestinimonas_butyriciproducens_SRB_521_5_I__.RAST.CDS.2068 or Intestinimonas_butyriciproducens_SRB_521_5_I__.RAST.CDS.3252 or Intestinimonas_butyriciproducens_SRB_521_5_I__.RAST.CDS.860 or Intestinimonas_butyriciproducens_SRB_521_5_I__.RAST.CDS.169 or Intestinimonas_butyriciproducens_SRB_521_5_I__.RAST.CDS.343 or Intestinimonas_butyriciproducens_SRB_521_5_I__.RAST.CDS.859 or Intestinimonas_butyriciproducens_SRB_521_5_I__.RAST.CDS.342 or Intestinimonas_butyriciproducens_SRB_521_5_I__.RAST.CDS.1405 or Intestinimonas_butyriciproducens_SRB_521_5_I__.RAST.CDS.3253 or Intestinimonas_butyriciproducens_SRB_521_5_I__.RAST.CDS.2069 or Intestinimonas_butyriciproducens_SRB_521_5_I__.RAST.CDS.170 or Intestinimonas_butyriciproducens_SRB_521_5_I__.RAST.CDS.1684 or Intestinimonas_butyriciproducens_SRB_521_5_I__.RAST.CDS.953 or Intestinimonas_butyriciproducens_SRB_521_5_I__.RAST.CDS.856 or Intestinimonas_butyriciproducens_SRB_521_5_I__.RAST.CDS.172 or Intestinimonas_butyriciproducens_SRB_521_5_I__.RAST.CDS.345 or Intestinimonas_butyriciproducens_SRB_521_5_I__.RAST.CDS.1408 or Intestinimonas_butyriciproducens_SRB_521_5_I__.RAST.CDS.3256

7. L-alanyl-L-glutamine transport via ABC system (ALAGLNabc)
   L-alanyl-L-glutamine [extracellular] + ATP [cytoplasm] + H2O [cytoplasm] -> ADP [cytoplasm] + L-alanyl-L-glutamine [cytoplasm] + H+ [cytoplasm] + phosphate [cytoplasm]
   Genes: Intestinimonas_butyriciproducens_SRB_521_5_I__.RAST.CDS.2068 or Intestinimonas_butyriciproducens_SRB_521_5_I__.RAST.CDS.3252 or Intestinimonas_butyriciproducens_SRB_521_5_I__.RAST.CDS.860 or Intestinimonas_butyriciproducens_SRB_521_5_I__.RAST.CDS.1404 or Intestinimonas_butyriciproducens_SRB_521_5_I__.RAST.CDS.171 or Intestinimonas_butyriciproducens_SRB_521_5_I__.RAST.CDS.341 or Intestinimonas_butyriciproducens_SRB_521_5_I__.RAST.CDS.343 or Intestinimonas_butyriciproducens_SRB_521_5_I__.RAST.CDS.169 or Intestinimonas_butyriciproducens_SRB_521_5_I__.RAST.CDS.342 or Intestinimonas_butyriciproducens_SRB_521_5_I__.RAST.CDS.859 or Intestinimonas_butyriciproducens_SRB_521_5_I__.RAST.CDS.170 or Intestinimonas_butyriciproducens_SRB_521_5_I__.RAST.CDS.2069 or Intestinimonas_butyriciproducens_SRB_521_5_I__.RAST.CDS.3253 or Intestinimonas_butyriciproducens_SRB_521_5_I__.RAST.CDS.1405 or Intestinimonas_butyriciproducens_SRB_521_5_I__.RAST.CDS.1684 or Intestinimonas_butyriciproducens_SRB_521_5_I__.RAST.CDS.856 or Intestinimonas_butyriciproducens_SRB_521_5_I__.RAST.CDS.953 or Intestinimonas_butyriciproducens_SRB_521_5_I__.RAST.CDS.1408 or Intestinimonas_butyriciproducens_SRB_521_5_I__.RAST.CDS.345 or Intestinimonas_butyriciproducens_SRB_521_5_I__.RAST.CDS.3256 or Intestinimonas_butyriciproducens_SRB_521_5_I__.RAST.CDS.172

8. L-alanyl-L-glutamate transport via ABC system (ALAGLUabc)
   L-alanyl-L-glutamate [extracellular] + ATP [cytoplasm] + H2O [cytoplasm] -> ADP [cytoplasm] + L-alanyl-L-glutamate [cytoplasm] + H+ [cytoplasm] + phosphate [cytoplasm]
   Genes: Intestinimonas_butyriciproducens_SRB_521_5_I__.RAST.CDS.2068 or Intestinimonas_butyriciproducens_SRB_521_5_I__.RAST.CDS.860 or Intestinimonas_butyriciproducens_SRB_521_5_I__.RAST.CDS.3252 or Intestinimonas_butyriciproducens_SRB_521_5_I__.RAST.CDS.1404 or Intestinimonas_butyriciproducens_SRB_521_5_I__.RAST.CDS.341 or Intestinimonas_butyriciproducens_SRB_521_5_I__.RAST.CDS.171 or Intestinimonas_butyriciproducens_SRB_521_5_I__.RAST.CDS.343 or Intestinimonas_butyriciproducens_SRB_521_5_I__.RAST.CDS.169 or Intestinimonas_butyriciproducens_SRB_521_5_I__.RAST.CDS.342 or Intestinimonas_butyriciproducens_SRB_521_5_I__.RAST.CDS.859 or Intestinimonas_butyriciproducens_SRB_521_5_I__.RAST.CDS.170 or Intestinimonas_butyriciproducens_SRB_521_5_I__.RAST.CDS.3253 or Intestinimonas_butyriciproducens_SRB_521_5_I__.RAST.CDS.1405 or Intestinimonas_butyriciproducens_SRB_521_5_I__.RAST.CDS.2069 or Intestinimonas_butyriciproducens_SRB_521_5_I__.RAST.CDS.856 or Intestinimonas_butyriciproducens_SRB_521_5_I__.RAST.CDS.953 or Intestinimonas_butyriciproducens_SRB_521_5_I__.RAST.CDS.1684 or Intestinimonas_butyriciproducens_SRB_521_5_I__.RAST.CDS.3256 or Intestinimonas_butyriciproducens_SRB_521_5_I__.RAST.CDS.345 or Intestinimonas_butyriciproducens_SRB_521_5_I__.RAST.CDS.1408 or Intestinimonas_butyriciproducens_SRB_521_5_I__.RAST.CDS.172

9. L-alanylglycine transport via ABC system (ALAGLYabc)
   L-alanylglycine [extracellular] + ATP [cytoplasm] + H2O [cytoplasm] -> ADP [cytoplasm] + L-alanylglycine [cytoplasm] + H+ [cytoplasm] + phosphate [cytoplasm]
   Genes: Intestinimonas_butyriciproducens_SRB_521_5_I__.RAST.CDS.3252 or Intestinimonas_butyriciproducens_SRB_521_5_I__.RAST.CDS.860 or Intestinimonas_butyriciproducens_SRB_521_5_I__.RAST.CDS.2068 or Intestinimonas_butyriciproducens_SRB_521_5_I__.RAST.CDS.171 or Intestinimonas_butyriciproducens_SRB_521_5_I__.RAST.CDS.341 or Intestinimonas_butyriciproducens_SRB_521_5_I__.RAST.CDS.1404 or Intestinimonas_butyriciproducens_SRB_521_5_I__.RAST.CDS.169 or Intestinimonas_butyriciproducens_SRB_521_5_I__.RAST.CDS.343 or Intestinimonas_butyriciproducens_SRB_521_5_I__.RAST.CDS.170 or Intestinimonas_butyriciproducens_SRB_521_5_I__.RAST.CDS.3253 or Intestinimonas_butyriciproducens_SRB_521_5_I__.RAST.CDS.1405 or Intestinimonas_butyriciproducens_SRB_521_5_I__.RAST.CDS.2069 or Intestinimonas_butyriciproducens_SRB_521_5_I__.RAST.CDS.342 or Intestinimonas_butyriciproducens_SRB_521_5_I__.RAST.CDS.859 or Intestinimonas_butyriciproducens_SRB_521_5_I__.RAST.CDS.856 or Intestinimonas_butyriciproducens_SRB_521_5_I__.RAST.CDS.953 or Intestinimonas_butyriciproducens_SRB_521_5_I__.RAST.CDS.1684 or Intestinimonas_butyriciproducens_SRB_521_5_I__.RAST.CDS.172 or Intestinimonas_butyriciproducens_SRB_521_5_I__.RAST.CDS.3256 or Intestinimonas_butyriciproducens_SRB_521_5_I__.RAST.CDS.1408 or Intestinimonas_butyriciproducens_SRB_521_5_I__.RAST.CDS.345

10. L-alanyl-L-histidine transport via ABC system (ALAHISabc)
   L-alanyl-L-histidine [extracellular] + ATP [cytoplasm] + H2O [cytoplasm] -> ADP [cytoplasm] + L-alanyl-L-histidine [cytoplasm] + H+ [cytoplasm] + phosphate [cytoplasm]
   Genes: Intestinimonas_butyriciproducens_SRB_521_5_I__.RAST.CDS.2068 or Intestinimonas_butyriciproducens_SRB_521_5_I__.RAST.CDS.860 or Intestinimonas_butyriciproducens_SRB_521_5_I__.RAST.CDS.3252 or Intestinimonas_butyriciproducens_SRB_521_5_I__.RAST.CDS.1404 or Intestinimonas_butyriciproducens_SRB_521_5_I__.RAST.CDS.341 or Intestinimonas_butyriciproducens_SRB_521_5_I__.RAST.CDS.171 or Intestinimonas_butyriciproducens_SRB_521_5_I__.RAST.CDS.343 or Intestinimonas_butyriciproducens_SRB_521_5_I__.RAST.CDS.169 or Intestinimonas_butyriciproducens_SRB_521_5_I__.RAST.CDS.342 or Intestinimonas_butyriciproducens_SRB_521_5_I__.RAST.CDS.859 or Intestinimonas_butyriciproducens_SRB_521_5_I__.RAST.CDS.170 or Intestinimonas_butyriciproducens_SRB_521_5_I__.RAST.CDS.2069 or Intestinimonas_butyriciproducens_SRB_521_5_I__.RAST.CDS.3253 or Intestinimonas_butyriciproducens_SRB_521_5_I__.RAST.CDS.1405 or Intestinimonas_butyriciproducens_SRB_521_5_I__.RAST.CDS.1684 or Intestinimonas_butyriciproducens_SRB_521_5_I__.RAST.CDS.953 or Intestinimonas_butyriciproducens_SRB_521_5_I__.RAST.CDS.856 or Intestinimonas_butyriciproducens_SRB_521_5_I__.RAST.CDS.345 or Intestinimonas_butyriciproducens_SRB_521_5_I__.RAST.CDS.1408 or Intestinimonas_butyriciproducens_SRB_521_5_I__.RAST.CDS.3256 or Intestinimonas_butyriciproducens_SRB_521_5_I__.RAST.CDS.172

11. L-alanyl-L-leucine transport via ABC system (ALALEUabc)
   L-alanyl-L-leucine [extracellular] + ATP [cytoplasm] + H2O [cytoplasm] -> ADP [cytoplasm] + L-alanyl-L-leucine [cytoplasm] + H+ [cytoplasm] + phosphate [cytoplasm]
   Genes: Intestinimonas_butyriciproducens_SRB_521_5_I__.RAST.CDS.1404 or Intestinimonas_butyriciproducens_SRB_521_5_I__.RAST.CDS.171 or Intestinimonas_butyriciproducens_SRB_521_5_I__.RAST.CDS.341 or Intestinimonas_butyriciproducens_SRB_521_5_I__.RAST.CDS.2068 or Intestinimonas_butyriciproducens_SRB_521_5_I__.RAST.CDS.3252 or Intestinimonas_butyriciproducens_SRB_521_5_I__.RAST.CDS.860 or Intestinimonas_butyriciproducens_SRB_521_5_I__.RAST.CDS.169 or Intestinimonas_butyriciproducens_SRB_521_5_I__.RAST.CDS.343 or Intestinimonas_butyriciproducens_SRB_521_5_I__.RAST.CDS.342 or Intestinimonas_butyriciproducens_SRB_521_5_I__.RAST.CDS.859 or Intestinimonas_butyriciproducens_SRB_521_5_I__.RAST.CDS.170 or Intestinimonas_butyriciproducens_SRB_521_5_I__.RAST.CDS.3253 or Intestinimonas_butyriciproducens_SRB_521_5_I__.RAST.CDS.1405 or Intestinimonas_butyriciproducens_SRB_521_5_I__.RAST.CDS.2069 or Intestinimonas_butyriciproducens_SRB_521_5_I__.RAST.CDS.953 or Intestinimonas_butyriciproducens_SRB_521_5_I__.RAST.CDS.856 or Intestinimonas_butyriciproducens_SRB_521_5_I__.RAST.CDS.1684 or Intestinimonas_butyriciproducens_SRB_521_5_I__.RAST.CDS.172 or Intestinimonas_butyriciproducens_SRB_521_5_I__.RAST.CDS.345 or Intestinimonas_butyriciproducens_SRB_521_5_I__.RAST.CDS.1408 or Intestinimonas_butyriciproducens_SRB_521_5_I__.RAST.CDS.3256

12. L-alanyl-L-threonine transport via ABC system (ALATHRabc)
   L-alanyl-L-threonine [extracellular] + ATP [cytoplasm] + H2O [cytoplasm] -> ADP [cytoplasm] + L-alanyl-L-threonine [cytoplasm] + H+ [cytoplasm] + phosphate [cytoplasm]
   Genes: Intestinimonas_butyriciproducens_SRB_521_5_I__.RAST.CDS.341 or Intestinimonas_butyriciproducens_SRB_521_5_I__.RAST.CDS.171 or Intestinimonas_butyriciproducens_SRB_521_5_I__.RAST.CDS.1404 or Intestinimonas_butyriciproducens_SRB_521_5_I__.RAST.CDS.860 or Intestinimonas_butyriciproducens_SRB_521_5_I__.RAST.CDS.3252 or Intestinimonas_butyriciproducens_SRB_521_5_I__.RAST.CDS.2068 or Intestinimonas_butyriciproducens_SRB_521_5_I__.RAST.CDS.169 or Intestinimonas_butyriciproducens_SRB_521_5_I__.RAST.CDS.343 or Intestinimonas_butyriciproducens_SRB_521_5_I__.RAST.CDS.342 or Intestinimonas_butyriciproducens_SRB_521_5_I__.RAST.CDS.859 or Intestinimonas_butyriciproducens_SRB_521_5_I__.RAST.CDS.170 or Intestinimonas_butyriciproducens_SRB_521_5_I__.RAST.CDS.2069 or Intestinimonas_butyriciproducens_SRB_521_5_I__.RAST.CDS.3253 or Intestinimonas_butyriciproducens_SRB_521_5_I__.RAST.CDS.1405 or Intestinimonas_butyriciproducens_SRB_521_5_I__.RAST.CDS.953 or Intestinimonas_butyriciproducens_SRB_521_5_I__.RAST.CDS.856 or Intestinimonas_butyriciproducens_SRB_521_5_I__.RAST.CDS.1684 or Intestinimonas_butyriciproducens_SRB_521_5_I__.RAST.CDS.172 or Intestinimonas_butyriciproducens_SRB_521_5_I__.RAST.CDS.3256 or Intestinimonas_butyriciproducens_SRB_521_5_I__.RAST.CDS.1408 or Intestinimonas_butyriciproducens_SRB_521_5_I__.RAST.CDS.345

13. L-Alanine Reversible Transport via Proton Symport (ALAt2r)
   L-alanine [extracellular] + H+ [extracellular] <-> L-alanine [cytoplasm] + H+ [cytoplasm]

14. L-arabinose transport via ABC system (ARBabc), EC 3.6.3.17
   L-arabinose [extracellular] + ATP [cytoplasm] + H2O [cytoplasm] -> ADP [cytoplasm] + L-arabinose [cytoplasm] + H+ [cytoplasm] + phosphate [cytoplasm]
   Genes: Intestinimonas_butyriciproducens_SRB_521_5_I__.RAST.CDS.998

15. L-aspartate reversible transport via proton symport (ASPt2r)
   L-aspartate [extracellular] + H+ [extracellular] <-> L-aspartate [cytoplasm] + H+ [cytoplasm]

16. Transport of (R)-3-hydroxybutanoate [extraorganism-cytosol](passive) (BHBtp)
   (R)-3-hydroxybutyrate [extracellular] <-> (R)-3-hydroxybutyrate [cytoplasm]
   Genes: Intestinimonas_butyriciproducens_SRB_521_5_I__.RAST.CDS.2398 or Intestinimonas_butyriciproducens_SRB_521_5_I__.RAST.CDS.2017 or Intestinimonas_butyriciproducens_SRB_521_5_I__.RAST.CDS.1940 or Intestinimonas_butyriciproducens_SRB_521_5_I__.RAST.CDS.369 or Intestinimonas_butyriciproducens_SRB_521_5_I__.RAST.CDS.1000

17. Biotin transport via ABC system (BTNabc)
   ATP [cytoplasm] + Biotin [extracellular] + H2O [cytoplasm] -> ADP [cytoplasm] + Biotin [cytoplasm] + H+ [cytoplasm] + phosphate [cytoplasm]
   Genes: Intestinimonas_butyriciproducens_SRB_521_5_I__.RAST.CDS.320

18. Butyrate Transport via Proton Symport, Reversible (BUTt2r)
   Butyrate [extracellular] + H+ [extracellular] <-> Butyrate [cytoplasm] + H+ [cytoplasm]
   Genes: Intestinimonas_butyriciproducens_SRB_521_5_I__.RAST.CDS.3193 or Intestinimonas_butyriciproducens_SRB_521_5_I__.RAST.CDS.3066 or Intestinimonas_butyriciproducens_SRB_521_5_I__.RAST.CDS.1652 or Intestinimonas_butyriciproducens_SRB_521_5_I__.RAST.CDS.2967

19. Calcium transport via proton antiport, irreversible (CAt4i)
   calcium(2+) [extracellular] + H+ [cytoplasm] -> calcium(2+) [cytoplasm] + H+ [extracellular]

20. Cob(1)alamin transport via ABC system (CBL1abc), EC 3.6.3.33
   ATP [cytoplasm] + Cob(I)alamin [extracellular] + H2O [cytoplasm] -> ADP [cytoplasm] + Cob(I)alamin [cytoplasm] + H+ [cytoplasm] + phosphate [cytoplasm]
   Genes: Intestinimonas_butyriciproducens_SRB_521_5_I__.RAST.CDS.2044 and Intestinimonas_butyriciproducens_SRB_521_5_I__.RAST.CDS.2042 and unknown gene and Intestinimonas_butyriciproducens_SRB_521_5_I__.RAST.CDS.2043

21. Cob(II)alamin transport via ABC system (CBL2abc)
   ATP [cytoplasm] + Cob(II)alamin [extracellular] + H2O [cytoplasm] -> ADP [cytoplasm] + Cob(II)alamin [cytoplasm] + H+ [cytoplasm] + phosphate [cytoplasm]
   Genes: Intestinimonas_butyriciproducens_SRB_521_5_I__.RAST.CDS.2043 and Intestinimonas_butyriciproducens_SRB_521_5_I__.RAST.CDS.2044 and Intestinimonas_butyriciproducens_SRB_521_5_I__.RAST.CDS.2042

22. cadmium transport out via ABC system (CD2abc1), EC 3.6.3.3, 3.6.3.46
   ATP [cytoplasm] + Cadmium [cytoplasm] + H2O [cytoplasm] -> ADP [cytoplasm] + Cadmium [extracellular] + H+ [cytoplasm] + phosphate [cytoplasm]
   Genes: Intestinimonas_butyriciproducens_SRB_521_5_I__.RAST.CDS.2108 or Intestinimonas_butyriciproducens_SRB_521_5_I__.RAST.CDS.107

23. L-cysteinylglycine transport via ABC system (CGLYabc)
   ATP [cytoplasm] + L-cysteinylglycine [extracellular] + H2O [cytoplasm] -> ADP [cytoplasm] + L-cysteinylglycine [cytoplasm] + H+ [cytoplasm] + phosphate [cytoplasm]
   Genes: Intestinimonas_butyriciproducens_SRB_521_5_I__.RAST.CDS.171 or Intestinimonas_butyriciproducens_SRB_521_5_I__.RAST.CDS.341 or Intestinimonas_butyriciproducens_SRB_521_5_I__.RAST.CDS.1404 or Intestinimonas_butyriciproducens_SRB_521_5_I__.RAST.CDS.3252 or Intestinimonas_butyriciproducens_SRB_521_5_I__.RAST.CDS.860 or Intestinimonas_butyriciproducens_SRB_521_5_I__.RAST.CDS.2068 or Intestinimonas_butyriciproducens_SRB_521_5_I__.RAST.CDS.169 or Intestinimonas_butyriciproducens_SRB_521_5_I__.RAST.CDS.343 or Intestinimonas_butyriciproducens_SRB_521_5_I__.RAST.CDS.170 or Intestinimonas_butyriciproducens_SRB_521_5_I__.RAST.CDS.3253 or Intestinimonas_butyriciproducens_SRB_521_5_I__.RAST.CDS.1405 or Intestinimonas_butyriciproducens_SRB_521_5_I__.RAST.CDS.2069 or Intestinimonas_butyriciproducens_SRB_521_5_I__.RAST.CDS.342 or Intestinimonas_butyriciproducens_SRB_521_5_I__.RAST.CDS.859 or Intestinimonas_butyriciproducens_SRB_521_5_I__.RAST.CDS.953 or Intestinimonas_butyriciproducens_SRB_521_5_I__.RAST.CDS.856 or Intestinimonas_butyriciproducens_SRB_521_5_I__.RAST.CDS.1684 or Intestinimonas_butyriciproducens_SRB_521_5_I__.RAST.CDS.345 or Intestinimonas_butyriciproducens_SRB_521_5_I__.RAST.CDS.1408 or Intestinimonas_butyriciproducens_SRB_521_5_I__.RAST.CDS.3256 or Intestinimonas_butyriciproducens_SRB_521_5_I__.RAST.CDS.172

24. CO2 Transporter via Diffusion (CO2t)
   CO2 [extracellular] <-> CO2 [cytoplasm]

25. cobalt transport in/out via permease (no H+) (COBALTt5)
   Co2+ [cytoplasm] <-> Co2+ [extracellular]
   Genes: Intestinimonas_butyriciproducens_SRB_521_5_I__.RAST.CDS.2288

26. chromate transport out via proton antiport (CRO4t3)
   chromate [cytoplasm] + H+ [extracellular] <-> chromate [extracellular] + H+ [cytoplasm]
   Genes: Intestinimonas_butyriciproducens_SRB_521_5_I__.RAST.CDS.2635 or Intestinimonas_butyriciproducens_SRB_521_5_I__.RAST.CDS.2636

27. Fatty acid (dodecanoate) transport via facilitated irreversible diffusion (DDCAt)
   laurate [extracellular] <-> laurate [cytoplasm]

28. Ethanolamine transport in via proton symport (ETHAt2)
   Ethanolamine [extracellular] + H+ [extracellular] -> Ethanolamine [cytoplasm] + H+ [cytoplasm]
   Genes: Intestinimonas_butyriciproducens_SRB_521_5_I__.RAST.CDS.2740 or Intestinimonas_butyriciproducens_SRB_521_5_I__.RAST.CDS.940

29. ethanol reversible transport via proton symport (ETOHt2r)
   Ethanol [extracellular] + H+ [extracellular] <-> Ethanol [cytoplasm] + H+ [cytoplasm]

30. iron (II) transport via ABC system (FE2abc)
   ATP [cytoplasm] + Fe2+ [extracellular] + H2O [cytoplasm] -> ADP [cytoplasm] + Fe2+ [cytoplasm] + H+ [cytoplasm] + phosphate [cytoplasm]
   Genes: Intestinimonas_butyriciproducens_SRB_521_5_I__.RAST.CDS.1246 or Intestinimonas_butyriciproducens_SRB_521_5_I__.RAST.CDS.1535 or Intestinimonas_butyriciproducens_SRB_521_5_I__.RAST.CDS.1152 or Intestinimonas_butyriciproducens_SRB_521_5_I__.RAST.CDS.1017

31. iron (III) transport via ABC system (FE3abc), EC 3.6.3.30
   ATP [cytoplasm] + Fe3+ [extracellular] + H2O [cytoplasm] -> ADP [cytoplasm] + Fe3+ [cytoplasm] + H+ [cytoplasm] + phosphate [cytoplasm]

32. Folate Transport via Proton Symport (FOLt)
   Folate [extracellular] + H+ [extracellular] <-> Folate [cytoplasm] + H+ [cytoplasm]

33. formate transport in via proton symport (FORt2r)
   Formate [extracellular] + H+ [extracellular] <-> Formate [cytoplasm] + H+ [cytoplasm]
   Genes: Intestinimonas_butyriciproducens_SRB_521_5_I__.RAST.CDS.1776

34. fumarate reversible transport via symport (FUMt2r)
   Fumarate [extracellular] + H+ [extracellular] <-> Fumarate [cytoplasm] + H+ [cytoplasm]
   Genes: Intestinimonas_butyriciproducens_SRB_521_5_I__.RAST.CDS.376

35. D-galactose transport via ABC system (GALabc), EC 3.6.3.17
   ATP [cytoplasm] + D-Galactose [extracellular] + H2O [cytoplasm] -> ADP [cytoplasm] + D-Galactose [cytoplasm] + H+ [cytoplasm] + phosphate [cytoplasm]
   Genes: Intestinimonas_butyriciproducens_SRB_521_5_I__.RAST.CDS.1011 and Intestinimonas_butyriciproducens_SRB_521_5_I__.RAST.CDS.1012 and (Intestinimonas_butyriciproducens_SRB_521_5_I__.RAST.CDS.1008 or Intestinimonas_butyriciproducens_SRB_521_5_I__.RAST.CDS.1010)

36. D-glucose transport via ABC system (GLCabc), EC 3.6.3.17
   ATP [cytoplasm] + D-glucose [extracellular] + H2O [cytoplasm] -> ADP [cytoplasm] + D-glucose [cytoplasm] + H+ [cytoplasm] + phosphate [cytoplasm]
   Genes: Intestinimonas_butyriciproducens_SRB_521_5_I__.RAST.CDS.998

37. L-glutamine transport via ABC system (GLNabc), EC 3.6.3.21
   ATP [cytoplasm] + L-glutamine [extracellular] + H2O [cytoplasm] -> ADP [cytoplasm] + L-glutamine [cytoplasm] + H+ [cytoplasm] + phosphate [cytoplasm]
   Genes: unknown genes and Intestinimonas_butyriciproducens_SRB_521_5_I__.RAST.CDS.175

38. Glycyl-L-asparagine transport via ABC system (GLYASNabc)
   ATP [cytoplasm] + Glycyl-L-asparagine [extracellular] + H2O [cytoplasm] -> ADP [cytoplasm] + Glycyl-L-asparagine [cytoplasm] + H+ [cytoplasm] + phosphate [cytoplasm]
   Genes: Intestinimonas_butyriciproducens_SRB_521_5_I__.RAST.CDS.1404 or Intestinimonas_butyriciproducens_SRB_521_5_I__.RAST.CDS.341 or Intestinimonas_butyriciproducens_SRB_521_5_I__.RAST.CDS.171 or Intestinimonas_butyriciproducens_SRB_521_5_I__.RAST.CDS.2068 or Intestinimonas_butyriciproducens_SRB_521_5_I__.RAST.CDS.860 or Intestinimonas_butyriciproducens_SRB_521_5_I__.RAST.CDS.3252 or Intestinimonas_butyriciproducens_SRB_521_5_I__.RAST.CDS.169 or Intestinimonas_butyriciproducens_SRB_521_5_I__.RAST.CDS.343 or Intestinimonas_butyriciproducens_SRB_521_5_I__.RAST.CDS.170 or Intestinimonas_butyriciproducens_SRB_521_5_I__.RAST.CDS.2069 or Intestinimonas_butyriciproducens_SRB_521_5_I__.RAST.CDS.3253 or Intestinimonas_butyriciproducens_SRB_521_5_I__.RAST.CDS.1405 or Intestinimonas_butyriciproducens_SRB_521_5_I__.RAST.CDS.342 or Intestinimonas_butyriciproducens_SRB_521_5_I__.RAST.CDS.859 or Intestinimonas_butyriciproducens_SRB_521_5_I__.RAST.CDS.1684 or Intestinimonas_butyriciproducens_SRB_521_5_I__.RAST.CDS.953 or Intestinimonas_butyriciproducens_SRB_521_5_I__.RAST.CDS.856 or Intestinimonas_butyriciproducens_SRB_521_5_I__.RAST.CDS.172 or Intestinimonas_butyriciproducens_SRB_521_5_I__.RAST.CDS.3256 or Intestinimonas_butyriciproducens_SRB_521_5_I__.RAST.CDS.345 or Intestinimonas_butyriciproducens_SRB_521_5_I__.RAST.CDS.1408

39. Glycyl-L-aspartate transport via ABC system (GLYASPabc)
   ATP [cytoplasm] + Glycyl-L-aspartate [extracellular] + H2O [cytoplasm] -> ADP [cytoplasm] + Glycyl-L-aspartate [cytoplasm] + H+ [cytoplasm] + phosphate [cytoplasm]
   Genes: Intestinimonas_butyriciproducens_SRB_521_5_I__.RAST.CDS.341 or Intestinimonas_butyriciproducens_SRB_521_5_I__.RAST.CDS.171 or Intestinimonas_butyriciproducens_SRB_521_5_I__.RAST.CDS.1404 or Intestinimonas_butyriciproducens_SRB_521_5_I__.RAST.CDS.860 or Intestinimonas_butyriciproducens_SRB_521_5_I__.RAST.CDS.3252 or Intestinimonas_butyriciproducens_SRB_521_5_I__.RAST.CDS.2068 or Intestinimonas_butyriciproducens_SRB_521_5_I__.RAST.CDS.169 or Intestinimonas_butyriciproducens_SRB_521_5_I__.RAST.CDS.343 or Intestinimonas_butyriciproducens_SRB_521_5_I__.RAST.CDS.342 or Intestinimonas_butyriciproducens_SRB_521_5_I__.RAST.CDS.859 or Intestinimonas_butyriciproducens_SRB_521_5_I__.RAST.CDS.170 or Intestinimonas_butyriciproducens_SRB_521_5_I__.RAST.CDS.2069 or Intestinimonas_butyriciproducens_SRB_521_5_I__.RAST.CDS.1405 or Intestinimonas_butyriciproducens_SRB_521_5_I__.RAST.CDS.3253 or Intestinimonas_butyriciproducens_SRB_521_5_I__.RAST.CDS.1684 or Intestinimonas_butyriciproducens_SRB_521_5_I__.RAST.CDS.953 or Intestinimonas_butyriciproducens_SRB_521_5_I__.RAST.CDS.856 or Intestinimonas_butyriciproducens_SRB_521_5_I__.RAST.CDS.345 or Intestinimonas_butyriciproducens_SRB_521_5_I__.RAST.CDS.1408 or Intestinimonas_butyriciproducens_SRB_521_5_I__.RAST.CDS.3256 or Intestinimonas_butyriciproducens_SRB_521_5_I__.RAST.CDS.172

40. sn-Glycerol 3-phosphate transport via ABC system (GLYC3Pabc), EC 3.6.3.20
   ATP [cytoplasm] + Glycerol 3-phosphate [extracellular] + H2O [cytoplasm] -> ADP [cytoplasm] + Glycerol 3-phosphate [cytoplasm] + H+ [cytoplasm] + phosphate [cytoplasm]
   Genes: Intestinimonas_butyriciproducens_SRB_521_5_I__.RAST.CDS.423

41. Gly-Cys ABC transporter (GLYCYSabc)
   ATP [cytoplasm] + Gly-Cys [extracellular] + H2O [cytoplasm] -> ADP [cytoplasm] + Gly-Cys [cytoplasm] + H+ [cytoplasm] + phosphate [cytoplasm]
   Genes: Intestinimonas_butyriciproducens_SRB_521_5_I__.RAST.CDS.171 or Intestinimonas_butyriciproducens_SRB_521_5_I__.RAST.CDS.341 or Intestinimonas_butyriciproducens_SRB_521_5_I__.RAST.CDS.1404 or Intestinimonas_butyriciproducens_SRB_521_5_I__.RAST.CDS.3252 or Intestinimonas_butyriciproducens_SRB_521_5_I__.RAST.CDS.860 or Intestinimonas_butyriciproducens_SRB_521_5_I__.RAST.CDS.2068 or Intestinimonas_butyriciproducens_SRB_521_5_I__.RAST.CDS.169 or Intestinimonas_butyriciproducens_SRB_521_5_I__.RAST.CDS.343 or Intestinimonas_butyriciproducens_SRB_521_5_I__.RAST.CDS.170 or Intestinimonas_butyriciproducens_SRB_521_5_I__.RAST.CDS.3253 or Intestinimonas_butyriciproducens_SRB_521_5_I__.RAST.CDS.1405 or Intestinimonas_butyriciproducens_SRB_521_5_I__.RAST.CDS.2069 or Intestinimonas_butyriciproducens_SRB_521_5_I__.RAST.CDS.342 or Intestinimonas_butyriciproducens_SRB_521_5_I__.RAST.CDS.859 or Intestinimonas_butyriciproducens_SRB_521_5_I__.RAST.CDS.953 or Intestinimonas_butyriciproducens_SRB_521_5_I__.RAST.CDS.856 or Intestinimonas_butyriciproducens_SRB_521_5_I__.RAST.CDS.1684 or Intestinimonas_butyriciproducens_SRB_521_5_I__.RAST.CDS.172 or Intestinimonas_butyriciproducens_SRB_521_5_I__.RAST.CDS.3256 or Intestinimonas_butyriciproducens_SRB_521_5_I__.RAST.CDS.1408 or Intestinimonas_butyriciproducens_SRB_521_5_I__.RAST.CDS.345

42. Glycyl-L-glutamine transport via ABC system (GLYGLNabc)
   ATP [cytoplasm] + Glycyl-L-glutamine [extracellular] + H2O [cytoplasm] -> ADP [cytoplasm] + Glycyl-L-glutamine [cytoplasm] + H+ [cytoplasm] + phosphate [cytoplasm]
   Genes: Intestinimonas_butyriciproducens_SRB_521_5_I__.RAST.CDS.3252 or Intestinimonas_butyriciproducens_SRB_521_5_I__.RAST.CDS.860 or Intestinimonas_butyriciproducens_SRB_521_5_I__.RAST.CDS.2068 or Intestinimonas_butyriciproducens_SRB_521_5_I__.RAST.CDS.171 or Intestinimonas_butyriciproducens_SRB_521_5_I__.RAST.CDS.341 or Intestinimonas_butyriciproducens_SRB_521_5_I__.RAST.CDS.1404 or Intestinimonas_butyriciproducens_SRB_521_5_I__.RAST.CDS.343 or Intestinimonas_butyriciproducens_SRB_521_5_I__.RAST.CDS.169 or Intestinimonas_butyriciproducens_SRB_521_5_I__.RAST.CDS.859 or Intestinimonas_butyriciproducens_SRB_521_5_I__.RAST.CDS.342 or Intestinimonas_butyriciproducens_SRB_521_5_I__.RAST.CDS.2069 or Intestinimonas_butyriciproducens_SRB_521_5_I__.RAST.CDS.3253 or Intestinimonas_butyriciproducens_SRB_521_5_I__.RAST.CDS.1405 or Intestinimonas_butyriciproducens_SRB_521_5_I__.RAST.CDS.170 or Intestinimonas_butyriciproducens_SRB_521_5_I__.RAST.CDS.856 or Intestinimonas_butyriciproducens_SRB_521_5_I__.RAST.CDS.953 or Intestinimonas_butyriciproducens_SRB_521_5_I__.RAST.CDS.1684 or Intestinimonas_butyriciproducens_SRB_521_5_I__.RAST.CDS.172 or Intestinimonas_butyriciproducens_SRB_521_5_I__.RAST.CDS.345 or Intestinimonas_butyriciproducens_SRB_521_5_I__.RAST.CDS.1408 or Intestinimonas_butyriciproducens_SRB_521_5_I__.RAST.CDS.3256

43. Glycyl-L-glutamate transport via ABC system (GLYGLUabc)
   ATP [cytoplasm] + Glycyl-L-glutamate [extracellular] + H2O [cytoplasm] -> ADP [cytoplasm] + Glycyl-L-glutamate [cytoplasm] + H+ [cytoplasm] + phosphate [cytoplasm]
   Genes: Intestinimonas_butyriciproducens_SRB_521_5_I__.RAST.CDS.2068 or Intestinimonas_butyriciproducens_SRB_521_5_I__.RAST.CDS.3252 or Intestinimonas_butyriciproducens_SRB_521_5_I__.RAST.CDS.860 or Intestinimonas_butyriciproducens_SRB_521_5_I__.RAST.CDS.1404 or Intestinimonas_butyriciproducens_SRB_521_5_I__.RAST.CDS.171 or Intestinimonas_butyriciproducens_SRB_521_5_I__.RAST.CDS.341 or Intestinimonas_butyriciproducens_SRB_521_5_I__.RAST.CDS.343 or Intestinimonas_butyriciproducens_SRB_521_5_I__.RAST.CDS.169 or Intestinimonas_butyriciproducens_SRB_521_5_I__.RAST.CDS.859 or Intestinimonas_butyriciproducens_SRB_521_5_I__.RAST.CDS.342 or Intestinimonas_butyriciproducens_SRB_521_5_I__.RAST.CDS.2069 or Intestinimonas_butyriciproducens_SRB_521_5_I__.RAST.CDS.1405 or Intestinimonas_butyriciproducens_SRB_521_5_I__.RAST.CDS.3253 or Intestinimonas_butyriciproducens_SRB_521_5_I__.RAST.CDS.170 or Intestinimonas_butyriciproducens_SRB_521_5_I__.RAST.CDS.953 or Intestinimonas_butyriciproducens_SRB_521_5_I__.RAST.CDS.856 or Intestinimonas_butyriciproducens_SRB_521_5_I__.RAST.CDS.1684 or Intestinimonas_butyriciproducens_SRB_521_5_I__.RAST.CDS.3256 or Intestinimonas_butyriciproducens_SRB_521_5_I__.RAST.CDS.345 or Intestinimonas_butyriciproducens_SRB_521_5_I__.RAST.CDS.1408 or Intestinimonas_butyriciproducens_SRB_521_5_I__.RAST.CDS.172